Pyrimidine metabolism in Drosophila willistoni
Subsystem of Path2Models BMID000000141541, a genome-scale metabolic model of Drosophila willistoni. It holds 73 reactions and 83 genes.
The model assigns no subsystems; reactions are grouped by the KEGG pathway of their KEGG reaction, so a group may be only a fragment of its pathway. Arrows are two-way because the pipeline did not curate directions.

1. Orotidine-5'-phosphate:diphosphate phospho-alpha-D-ribosyl-transferase (MNXR55810_i), EC 2.4.2.10
   orotate + 5-phosphoribosyl diphosphate <=> diphosphate(3-) + orotidine 5'-phosphate(3-)  (intracellular)
   Genes: r-l [Dwil_GK13081]

2. orotidine-5'-phosphate carboxy-lyase (UMP-forming) (MNXR3967_i), EC 4.1.1.23
   H(+) + orotidine 5'-phosphate(3-) <=> CO(2) + UMP(2-)  (intracellular)
   Genes: r-l [Dwil_GK13081]

3. N-Carbamoyl-beta-alanine amidohydrolase (MNXR5290_i), EC 3.5.1.6
   2 H(+) + H2O + N-carbamoyl-beta-alaninate <=> CO(2) + beta-alanine zwitterion + NH4(+)  (intracellular)
   Genes: LOC6648766 [Dwil_GK10205]

4. 3-Ureidoisobutyrate amidohydrolase (MNXR59693_i), EC 3.5.1.6
   2 H(+) + 3-ureido-isobutyrate + H2O <=> CO(2) + NH4(+) + 3-aminoisobutyric acid  (intracellular)
   Genes: LOC6648766 [Dwil_GK10205]

5. UTP:ammonia ligase (ADP-forming) (MNXR1317_i), EC 6.3.4.2
   2 H(+) + CTP(3-) + ADP + phosphate <=> UTP (3-) + NH4(+) + ATP  (intracellular)
   Genes: Ctps [Dwil_GK17769]

6. Cytidine aminohydrolase (MNXR1374_i), EC 3.5.4.5
   H(+) + H2O + cytidine <=> NH4(+) + uridine  (intracellular)
   Genes: LOC6642205 [Dwil_GK15159] or LOC6642206 [Dwil_GK15160]

7. dCMP aminohydrolase (MNXR1461_i), EC 3.5.4.12, 3.5.4.14
   H(+) + H2O + dCMP(2-) <=> NH4(+) + dUMP  (intracellular)
   Genes: LOC6638851 [Dwil_GK17242]

8. dUTP nucleotidohydrolase (MNXR1816_i), EC 3.6.1.19, 3.6.1.23
   H2O + dUTP(3-) <=> H(+) + diphosphate(3-) + dUMP  (intracellular)
   Genes: dUTPase [Dwil_GK21239] or LOC6644302 [Dwil_GK24597]

9. ATP:dUMP phosphotransferase (MNXR56041_i), EC 2.7.4.14, 2.7.4.22, 2.7.4.25, 2.7.4.4, 2.7.4.9, 2.7.4.-
   dUDP + ADP <=> dUMP + ATP  (intracellular)
   Genes: LOC6643248 [Dwil_GK22056]

10. 5,10-Methylenetetrahydrofolate:dUMP C-methyltransferase (MNXR5095_i), EC 2.1.1.45
   (6R)-5,10-methylenetetrahydrofolate + dUMP <=> dTMP + dihydrofolate(2-)  (intracellular)
   Genes: LOC6651868 [Dwil_GK18389]

11. ATP:dTMP phosphotransferase (MNXR55303_i), EC 2.7.4.12, 2.7.4.9
   dTDP + ADP <=> dTMP + ATP  (intracellular)
   Genes: LOC6643248 [Dwil_GK22056]

12. Thymidylate 5'-phosphohydrolase (MNXR3878_i), EC 3.1.3.35, 3.1.3.5
   H2O + dTMP <=> thymidine + phosphate  (intracellular)
   Genes: cN-IIIB [Dwil_GK15779] or Dwil_GK22902 or Dwil_GK22903 or LOC6652148 [Dwil_GK22904] or Nt5b [Dwil_GK25265] or LOC6648646 [Dwil_GK25615]

13. UTP:RNA uridylyltransferase (MNXR59158_i), EC 2.7.7.48, 2.7.7.52, 2.7.7.6
   diphosphate(3-) + A 3'-phosphopolynucleotide <=> UTP (3-) + A 3'-phosphopolynucleotide  (intracellular)
   Genes: Polr3C [Dwil_GK10977] or Rpb7 [Dwil_GK11212] or RpII15 [Dwil_GK11344] or Polr1E [Dwil_GK11503] or RpIIIC53 [Dwil_GK11660] or RpII18 [Dwil_GK11847] or Polr3F [Dwil_GK11949] or RpII140 [Dwil_GK12191] or Polr3H [Dwil_GK12491] or RpI12 [Dwil_GK13021] or Rpb10 [Dwil_GK14032] or RpII33 [Dwil_GK15011] or RpI1 [Dwil_GK15841] or Rpb8 [Dwil_GK17059] or LOC6639827 [Dwil_GK19442] or LOC6639759 [Dwil_GK19446] or Polr3G [Dwil_GK20096] or Polr3A [Dwil_GK20105] or Rpb5 [Dwil_GK20665] or RpIII128 [Dwil_GK21338] or Polr3K [Dwil_GK21590] or Dwil_GK22783 or RpI135 [Dwil_GK24411] or Polr1C [Dwil_GK24584] or Polr1F [Dwil_GK24782] or Rpb11 [Dwil_GK24832] or Polr3E [Dwil_GK25406] or RpII215 [Dwil_GK25468]

14. polyribonucleotide:phosphate uridylyltransferase (MNXR59153_i), EC 2.7.7.8
   UDP + A 3'-phosphopolynucleotide <=> A 3'-phosphopolynucleotide + phosphate  (intracellular)
   Genes: PNPase [Dwil_GK22421]

15. CTP:RNA cytidylyltransferase (DNA-directed) (MNXR59157_i), EC 2.7.7.48, 2.7.7.6
   A 3'-phosphopolynucleotide + CTP(3-) <=> diphosphate(3-) + A 3'-phosphopolynucleotide  (intracellular)
   Genes: Polr3C [Dwil_GK10977] or Rpb7 [Dwil_GK11212] or RpII15 [Dwil_GK11344] or Polr1E [Dwil_GK11503] or RpIIIC53 [Dwil_GK11660] or RpII18 [Dwil_GK11847] or Polr3F [Dwil_GK11949] or RpII140 [Dwil_GK12191] or Polr3H [Dwil_GK12491] or RpI12 [Dwil_GK13021] or Rpb10 [Dwil_GK14032] or RpII33 [Dwil_GK15011] or RpI1 [Dwil_GK15841] or Rpb8 [Dwil_GK17059] or LOC6639827 [Dwil_GK19442] or LOC6639759 [Dwil_GK19446] or Polr3G [Dwil_GK20096] or Polr3A [Dwil_GK20105] or Rpb5 [Dwil_GK20665] or RpIII128 [Dwil_GK21338] or Polr3K [Dwil_GK21590] or Dwil_GK22783 or RpI135 [Dwil_GK24411] or Polr1C [Dwil_GK24584] or Polr1F [Dwil_GK24782] or Rpb11 [Dwil_GK24832] or Polr3E [Dwil_GK25406] or RpII215 [Dwil_GK25468]

16. polyribonucleotide:phosphate cytidylyltransferase (MNXR59155_i), EC 2.7.7.8
   CDP + A 3'-phosphopolynucleotide <=> A 3'-phosphopolynucleotide + phosphate  (intracellular)
   Genes: PNPase [Dwil_GK22421]

17. UMP:diphosphate phospho-alpha-D-ribosyltransferase (MNXR56037_i), EC 2.4.2.9
   uracil + 5-phosphoribosyl diphosphate <=> diphosphate(3-) + UMP(2-)  (intracellular)
   Genes: kri [Dwil_GK16656]

18. Deoxycytidine triphosphate:DNA deoxynucleotidyltransferase (DNA-directed) (MNXR14584_i), EC 2.7.7.7
   diphosphate(3-) + DNA <=> dCTP(3-) + DNA  (intracellular)
   Genes: DNApol-epsilon255 [Dwil_GK10841] or DNApol-alpha50 [Dwil_GK11955] or DNApol-alpha180 [Dwil_GK12074] or PolD2 [Dwil_GK16535] or DNApol-epsilon58 [Dwil_GK17530] or PolD3 [Dwil_GK18060] or Chrac-14 [Dwil_GK18418] or Prim2 [Dwil_GK19278] or PolE4 [Dwil_GK20815] or DNApol-alpha73 [Dwil_GK22573] or PolD1 [Dwil_GK23632] or DNApol-gamma35 [Dwil_GK15010] or DNApol-zeta [Dwil_GK21718] or tam [Dwil_GK24652]

19. dCTP:uridine 5'-phosphotransferase (MNXR59354_i), EC 2.7.1.48
   2 H(+) + dCDP + UMP(2-) <=> uridine + dCTP(3-)  (intracellular)
   Genes: l(2)k01209 [Dwil_GK21883] or Uck [Dwil_GK22830]

20. dCTP:cytidine 5'-phosphotransferase (MNXR59359_i), EC 2.7.1.48
   2 H(+) + CMP + dCDP <=> cytidine + dCTP(3-)  (intracellular)
   Genes: l(2)k01209 [Dwil_GK21883] or Uck [Dwil_GK22830]

21. ATP:cytidine 5'-phosphotransferase (MNXR1376_i), EC 2.7.1.-, 2.7.1.48, 2.7.1.76
   H(+) + CMP + ADP <=> ATP + cytidine  (intracellular)
   Genes: l(2)k01209 [Dwil_GK21883] or Uck [Dwil_GK22830]

22. UTP:cytidine 5'-phosphotransferase (MNXR59163_i), EC 2.7.1.48
   2 H(+) + UDP + CMP <=> UTP (3-) + cytidine  (intracellular)
   Genes: l(2)k01209 [Dwil_GK21883] or Uck [Dwil_GK22830]

23. GTP:cytidine 5'-phosphotransferase (MNXR55181_i), EC 2.7.1.-, 2.7.1.48
   H(+) + cytidine + GTP <=> H(+) + GDP(2-) + CMP  (intracellular)
   Genes: l(2)k01209 [Dwil_GK21883] or Uck [Dwil_GK22830]

24. GTP:uridine 5'-phosphotransferase (MNXR56043_i), EC 2.7.1.48
   H(+) + uridine + GTP <=> H(+) + GDP(2-) + UMP(2-)  (intracellular)
   Genes: l(2)k01209 [Dwil_GK21883] or Uck [Dwil_GK22830]

25. ATP:UMP phosphotransferase (MNXR56029_i), EC 2.7.4.14, 2.7.4.22, 2.7.4.25, 2.7.4.4
   UDP + ADP <=> ATP + UMP(2-)  (intracellular)
   Genes: Dak1 [Dwil_GK12802]

26. UDP phosphohydrolase (MNXR55754_i), EC 3.1.3.31, 3.6.1.15, 3.6.1.22, 3.6.1.42, 3.6.1.5, 3.6.1.6, 3.6.1.9, 3.6.4.9
   UDP + H2O <=> H(+) + UMP(2-) + phosphate  (intracellular)
   Genes: LOC6646894 [Dwil_GK11295] or NTPase [Dwil_GK18683]

27. ATP:uridine 5'-phosphotransferase (MNXR5306_i), EC 2.7.1.48
   H(+) + ADP + UMP(2-) <=> uridine + ATP  (intracellular)
   Genes: l(2)k01209 [Dwil_GK21883] or Uck [Dwil_GK22830]

28. UTP:uridine 5'-phosphotransferase (MNXR59210_i), EC 2.7.1.48
   2 H(+) + UDP + UMP(2-) <=> UTP (3-) + uridine  (intracellular)
   Genes: l(2)k01209 [Dwil_GK21883] or Uck [Dwil_GK22830]

29. ITP:uridine 5'-phosphotransferase (MNXR56044_i), EC 2.7.1.48
   2 H(+) + UMP(2-) + IDP <=> uridine + ITP(3-)  (intracellular)
   Genes: l(2)k01209 [Dwil_GK21883] or Uck [Dwil_GK22830]

30. ITP:cytidine 5'-phosphotransferase (MNXR59209_i), EC 2.7.1.48
   2 H(+) + CMP + IDP <=> cytidine + ITP(3-)  (intracellular)
   Genes: l(2)k01209 [Dwil_GK21883] or Uck [Dwil_GK22830]

31. dATP:cytidine 5'-phosphotransferase (MNXR59265_i), EC 2.7.1.48
   H(+) + CMP + dADP <=> dATP + cytidine  (intracellular)
   Genes: l(2)k01209 [Dwil_GK21883] or Uck [Dwil_GK22830]

32. dGTP:cytidine 5'-phosphotransferase (MNXR59318_i), EC 2.7.1.48
   2 H(+) + CMP + dGDP <=> cytidine + dGTP(3-)  (intracellular)
   Genes: l(2)k01209 [Dwil_GK21883] or Uck [Dwil_GK22830]

33. dTTP:cytidine 5'-phosphotransferase (MNXR59319_i), EC 2.7.1.48
   2 H(+) + dTDP + CMP <=> cytidine + dTTP(3-)  (intracellular)
   Genes: l(2)k01209 [Dwil_GK21883] or Uck [Dwil_GK22830]

34. dUTP:cytidine 5'-phosphotransferase (MNXR59360_i), EC 2.7.1.48
   2 H(+) + CMP + dUDP <=> cytidine + dUTP(3-)  (intracellular)
   Genes: l(2)k01209 [Dwil_GK21883] or Uck [Dwil_GK22830]

35. Cytidine-5'-monophosphate phosphohydrolase (MNXR3877_i), EC 3.1.3.1, 3.1.3.2, 3.1.3.5
   H2O + CMP <=> cytidine + phosphate  (intracellular)
   Genes: cN-IIIB [Dwil_GK15779] or Dwil_GK22902 or Dwil_GK22903 or LOC6652148 [Dwil_GK22904] or Nt5b [Dwil_GK25265] or LOC6648646 [Dwil_GK25615]

36. dUTP:uridine 5'-phosphotransferase (MNXR59355_i), EC 2.7.1.48
   2 H(+) + dUDP + UMP(2-) <=> uridine + dUTP(3-)  (intracellular)
   Genes: l(2)k01209 [Dwil_GK21883] or Uck [Dwil_GK22830]

37. ATP:dUDP phosphotransferase (MNXR55763_i), EC 2.7.4.6
   H(+) + ATP + dUDP <=> dUTP(3-) + ADP  (intracellular)
   Genes: awd [Dwil_GK10972] or LOC6650722 [Dwil_GK13105] or nmdyn-D7 [Dwil_GK14513] or nmdyn-D6 [Dwil_GK14697]

38. dATP:uridine 5'-phosphotransferase (MNXR59266_i), EC 2.7.1.48
   H(+) + dADP + UMP(2-) <=> dATP + uridine  (intracellular)
   Genes: l(2)k01209 [Dwil_GK21883] or Uck [Dwil_GK22830]

39. dGTP:uridine 5'-phosphotransferase (MNXR59295_i), EC 2.7.1.48
   2 H(+) + dGDP + UMP(2-) <=> uridine + dGTP(3-)  (intracellular)
   Genes: l(2)k01209 [Dwil_GK21883] or Uck [Dwil_GK22830]

40. dTTP:uridine 5'-phosphotransferase (MNXR59320_i), EC 2.7.1.48
   2 H(+) + dTDP + UMP(2-) <=> uridine + dTTP(3-)  (intracellular)
   Genes: l(2)k01209 [Dwil_GK21883] or Uck [Dwil_GK22830]

41. deoxythymidine triphosphate:DNA deoxynucleotidyltransferase (DNA-directed) (MNXR14585_i), EC 2.7.7.7
   diphosphate(3-) + DNA <=> dTTP(3-) + DNA  (intracellular)
   Genes: DNApol-epsilon255 [Dwil_GK10841] or DNApol-alpha50 [Dwil_GK11955] or DNApol-alpha180 [Dwil_GK12074] or PolD2 [Dwil_GK16535] or DNApol-epsilon58 [Dwil_GK17530] or PolD3 [Dwil_GK18060] or Chrac-14 [Dwil_GK18418] or Prim2 [Dwil_GK19278] or PolE4 [Dwil_GK20815] or DNApol-alpha73 [Dwil_GK22573] or PolD1 [Dwil_GK23632] or DNApol-gamma35 [Dwil_GK15010] or DNApol-zeta [Dwil_GK21718] or tam [Dwil_GK24652]

42. ATP:dTDP phosphotransferase (MNXR55761_i), EC 2.7.4.6
   H(+) + dTDP + ATP <=> dTTP(3-) + ADP  (intracellular)
   Genes: awd [Dwil_GK10972] or LOC6650722 [Dwil_GK13105] or nmdyn-D7 [Dwil_GK14513] or nmdyn-D6 [Dwil_GK14697]

43. Uridine 5'-monophosphate phosphohydrolase (MNXR3875_i), EC 3.1.3.1, 3.1.3.2, 3.1.3.25, 3.1.3.31, 3.1.3.5, 3.1.4.16
   H2O + UMP(2-) <=> uridine + phosphate  (intracellular)
   Genes: cN-IIIB [Dwil_GK15779] or Dwil_GK22902 or Dwil_GK22903 or LOC6652148 [Dwil_GK22904] or Nt5b [Dwil_GK25265] or LOC6648646 [Dwil_GK25615]

44. Uridine:phosphate alpha-D-ribosyltransferase (MNXR4548_i), EC 2.4.2.2, 2.4.2.3
   uridine + phosphate <=> uracil + alpha-D-ribose 1-phosphate(2-)  (intracellular)
   Genes: LOC6647711 [Dwil_GK11445] or LOC6647710 [Dwil_GK11446] or LOC6642201 [Dwil_GK15591]

45. 5,6-Dihydrouracil:NADP+ oxidoreductase (MNXR1810_i), EC 1.3.1.1, 1.3.1.2
   H(+) + uracil + NADPH <=> NADP(+) + 5,6-dihydrouracil  (intracellular)
   Genes: su(r) [Dwil_GK25544]

46. 5,6-Dihydrouracil amidohydrolase (MNXR1580_i), EC 3.5.2.2
   H2O + 5,6-dihydrouracil <=> H(+) + N-carbamoyl-beta-alaninate  (intracellular)
   Genes: CRMP [Dwil_GK22508]

47. 5,6-Dihydrouracil:NAD+ oxidoreductase (MNXR5810_i), EC 1.3.1.1
   H(+) + NADH(2-) + uracil <=> 5,6-dihydrouracil + NAD(+)  (intracellular)
   Genes: su(r) [Dwil_GK25544]

48. (S)-dihydroorotate:NAD+ oxidoreductase (MNXR5700_i), EC 1.3.1.14, 1.3.3.2, 1.3.99.11
   H(+) + NADH(2-) + orotate <=> (S)-dihydroorotate + NAD(+)  (intracellular)
   Genes: Dhod [Dwil_GK14072]

49. (S)-dihydroorotate amidohydrolase (MNXR1576_i), EC 3.5.2.3
   H2O + (S)-dihydroorotate <=> H(+) + N-carbamoyl-L-aspartate(2-)  (intracellular)
   Genes: rudimentary [Dwil_GK19926]

50. carbamoyl-phosphate:L-aspartate carbamoyltransferase (MNXR856_i), EC 2.1.3.2
   H(+) + N-carbamoyl-L-aspartate(2-) + phosphate <=> carbamoyl phosphate(2-) + L-aspartate(1-)  (intracellular)
   Genes: rudimentary [Dwil_GK19926]

51. hydrogen-carbonate:L-glutamine amido-ligase (ADP-forming, carbamate-phosphorylating) (MNXR33037_i), EC 6.3.5.5
   H2O + 2 ATP + L-glutamine zwitterion + bicarbonate <=> 2 H(+) + carbamoyl phosphate(2-) + 2 ADP + L-glutamate + phosphate  (intracellular)
   Genes: rudimentary [Dwil_GK19926]

52. UTP:L-glutamine amido-ligase (ADP-forming) (MNXR32700_i), EC 6.3.4.2
   2 H(+) + CTP(3-) + ADP + L-glutamate + phosphate <=> UTP (3-) + H2O + ATP + L-glutamine zwitterion  (intracellular)
   Genes: Ctps [Dwil_GK17769]

53. ATP:UDP phosphotransferase (MNXR55759_i), EC 2.7.4.6
   H(+) + UDP + ATP <=> UTP (3-) + ADP  (intracellular)
   Genes: awd [Dwil_GK10972] or LOC6650722 [Dwil_GK13105] or nmdyn-D7 [Dwil_GK14513] or nmdyn-D6 [Dwil_GK14697]

54. Uridine triphosphate pyrophosphohydrolase (MNXR3903_i), EC 3.1.3.31, 3.1.4.1, 3.6.1.19, 3.6.1.23, 3.6.1.8, 3.6.1.9
   H(+) + diphosphate(3-) + UMP(2-) <=> UTP (3-) + H2O  (intracellular)
   Genes: LOC6644302 [Dwil_GK24597]

55. P1,P4-bis(5'-uridyl)-tetraphosphate uridylohydrolase (MNXR59211_i), EC 3.6.1.17
   H2O + UppppU <=> H(+) + UTP (3-) + UMP(2-)  (intracellular)
   Genes: Apf [Dwil_GK14539]

56. (S)-dihydroorotate:quinone oxidoreductase (MNXR59294_i), EC 1.3.5.2
   orotate + a quinol <=> a quinone + (S)-dihydroorotate  (intracellular)
   Genes: Dhod [Dwil_GK14072]

57. (S)-dihydroorotate:fumarate oxidoreductase (MNXR9364_i), EC 1.3.98.1
   orotate + succinate(2-) <=> (S)-dihydroorotate + fumarate(2-)  (intracellular)
   Genes: Dhod [Dwil_GK14072]

58. 5,6-Dihydrothymine:NAD+ oxidoreductase (MNXR9422_i), EC 1.3.1.1
   H(+) + NADH(2-) + thymine <=> 5,6-dihydrothymine + NAD(+)  (intracellular)
   Genes: su(r) [Dwil_GK25544]

59. 5,6-Dihydrothymine:NADP+ oxidoreductase (MNXR1811_i), EC 1.3.1.2
   H(+) + thymine + NADPH <=> NADP(+) + 5,6-dihydrothymine  (intracellular)
   Genes: su(r) [Dwil_GK25544]

60. 5,6-Dihydrothymine amidohydrolase (MNXR55230_i), EC 3.5.2.2
   H2O + 5,6-dihydrothymine <=> H(+) + 3-ureido-isobutyrate  (intracellular)
   Genes: CRMP [Dwil_GK22508]

61. NADPH:oxidized-thioredoxin oxidoreductase (MNXR5117_i), EC 1.6.4.5, 1.8.1.9
   H(+) + thioredoxin disulfide + NADPH <=> thioredoxin + NADP(+)  (intracellular)
   Genes: Trxr1 [Dwil_GK24920]

62. 2'-Deoxyuridine 5'-diphosphate:oxidized-thioredoxin 2'-oxidoreductase (MNXR55892_i), EC 1.17.4.1
   thioredoxin + UDP <=> thioredoxin disulfide + H2O + dUDP  (intracellular)
   Genes: RnrS [Dwil_GK22247] or RnrL [Dwil_GK23355]

63. 2'-Deoxycytidine diphosphate:oxidized-thioredoxin 2'-oxidoreductase (MNXR55890_i), EC 1.17.4.1
   thioredoxin + CDP <=> thioredoxin disulfide + H2O + dCDP  (intracellular)
   Genes: RnrS [Dwil_GK22247] or RnrL [Dwil_GK23355]

64. ATP:dCDP phosphotransferase (MNXR55764_i), EC 2.7.4.6
   H(+) + ATP + dCDP <=> dCTP(3-) + ADP  (intracellular)
   Genes: awd [Dwil_GK10972] or LOC6650722 [Dwil_GK13105] or nmdyn-D7 [Dwil_GK14513] or nmdyn-D6 [Dwil_GK14697]

65. ATP:dCMP phosphotransferase (MNXR55188_i), EC 2.7.4.14, 2.7.4.25, 2.7.4.-
   dCDP + ADP <=> dCMP(2-) + ATP  (intracellular)
   Genes: Dak1 [Dwil_GK12802]

66. 2'-Deoxycytidine 5'-monophosphate phosphohydrolase (MNXR3876_i), EC 3.1.3.-, 3.1.3.5
   H2O + dCMP(2-) <=> 2'-deoxycytidine + phosphate  (intracellular)
   Genes: cN-IIIB [Dwil_GK15779] or Dwil_GK22902 or Dwil_GK22903 or LOC6652148 [Dwil_GK22904] or Nt5b [Dwil_GK25265] or LOC6648646 [Dwil_GK25615]

67. Deoxycytidine aminohydrolase (MNXR1478_i), EC 3.5.4.14, 3.5.4.5
   H(+) + H2O + 2'-deoxycytidine <=> NH4(+) + 2'-deoxyuridine  (intracellular)
   Genes: LOC6642205 [Dwil_GK15159] or LOC6642206 [Dwil_GK15160]

68. deoxyuridine:orthophosphate 2-deoxy-D-ribosyltransferase (MNXR1813_i), EC 2.4.2.1, 2.4.2.2, 2.4.2.23, 2.4.2.4
   2'-deoxyuridine + phosphate <=> uracil + 2-deoxy-alpha-D-ribose 1-phosphate(2-)  (intracellular)
   Genes: LOC6645155 [Dwil_GK12508] or LOC6652195 [Dwil_GK23168]

69. uracil hydro-lyase (adding D-ribose 5-phosphate;pseudouridine-5'-phosphate-forming) (MNXR56054_i), EC 3.2.-.-, 4.2.1.70
   H2O + pseudouridine 5'-phosphate(2-) <=> uracil + D-ribose 5-phosphate  (intracellular)
   Genes: LOC6644121 [Dwil_GK24623]

70. dCDP nucleotidohydrolase (MNXR55753_i), EC 3.6.1.12, 3.6.1.15, 3.6.1.19, 3.6.1.6, 3.6.1.9
   H2O + dCDP <=> H(+) + dCMP(2-) + phosphate  (intracellular)
   Genes: Dak1 [Dwil_GK12802]

71. ATP:CDP phosphotransferase (MNXR55760_i), EC 2.7.4.3, 2.7.4.6
   H(+) + CDP + ATP <=> CTP(3-) + ADP  (intracellular)
   Genes: awd [Dwil_GK10972] or LOC6650722 [Dwil_GK13105] or nmdyn-D7 [Dwil_GK14513] or nmdyn-D6 [Dwil_GK14697]

72. ATP:CMP phosphotransferase (MNXR55182_i), EC 2.7.4.14, 2.7.4.25, 2.7.4.3
   CDP + ADP <=> ATP + CMP  (intracellular)
   Genes: Dak1 [Dwil_GK12802]

73. ATP:pseudouridine 5'-phosphotransferase (MNXR8046_i), EC 2.7.1.83
   H(+) + pseudouridine 5'-phosphate(2-) + ADP <=> ATP + pseudouridine  (intracellular)
   Genes: LOC6644121 [Dwil_GK24623]